Teichoic acid biosynthesis - Mucilaginibacter ginsenosidivorans
KEGG pathway mgin00552
Organism: Mucilaginibacter ginsenosidivorans (Prokaryotes > Bacteria > Bacteroidota > Mucilaginibacter)
Genes are placed on KEGG's reference pathway by orthology. The organism may not use every step.
Class: Metabolism > Glycan biosynthesis and metabolism

[Reactions]
- di-trans,poly-cis-Undecaprenyl diphosphate => di-trans,poly-cis-Undecaprenyl phosphate. di-trans,poly-cis-Undecaprenyl diphosphate + H2O <=> di-trans,poly-cis-Undecaprenyl phosphate + Orthophosphate (R05627, EC 3.6.1.27). Catalysed by undecaprenyl-diphosphatase: FRZ54_10115.
- UDP-N-acetyl-D-glucosamine + di-trans,poly-cis-Undecaprenyl phosphate => N-Acetyl-alpha-D-glucosaminyl-diphospho-ditrans,octacis-undecaprenol. UDP-N-acetyl-D-glucosamine + di-trans,poly-cis-Undecaprenyl phosphate <=> N-Acetyl-alpha-D-glucosaminyl-diphospho-ditrans,octacis-undecaprenol + UMP (R12859, EC 2.7.8.33). Catalysed by UDP-GlcNAc:undecaprenyl-phosphate/decaprenyl-phosphate GlcNAc-1-phosphate transferase: FRZ54_05300, FRZ54_08095, FRZ54_10930.
- N-Acetyl-alpha-D-glucosaminyl-diphospho-ditrans,octacis-undecaprenol + UDP-N-acetyl-D-mannosamine => N-Acetyl-beta-D-mannosaminyl-(1->4)-N-acetyl-alpha-D-glucosaminyl-diphospho-ditrans,octacis-undecaprenol. UDP-N-acetyl-D-mannosamine + N-Acetyl-alpha-D-glucosaminyl-diphospho-ditrans,octacis-undecaprenol <=> N-Acetyl-beta-D-mannosaminyl-(1->4)-N-acetyl-alpha-D-glucosaminyl-diphospho-ditrans,octacis-undecaprenol + UDP (R06129, EC 2.4.1.187). Catalysed by N-acetylglucosaminyldiphosphoundecaprenol N-acetyl-beta-D-mannosaminyltransferase: FRZ54_17815.
- UDP-D-glucose + 1,2-Diacyl-sn-glycerol => alpha-Glc-DAG. UDP-D-glucose + 1,2-Diacyl-sn-glycerol <=> UDP + alpha-Glc-DAG (R12902, EC 2.4.1.337). Catalysed by 1,2-diacylglycerol 3-alpha-glucosyltransferase: FRZ54_12070.
